L-methionine biosynthesis via de novo pathway in Plenodomus tracheiphilus IPT5

Class: Amino-acid biosynthesis. Proteins placed by automatic annotation (unreviewed entries).

Sub-pathway: L-homoserine from L-aspartate
Step 2 of 3: aspartate-semialdehyde dehydrogenase (EC 1.2.1.11). Genes: T440DRAFT_438253 (A0A6A7BNJ0)
  L-aspartate 4-semialdehyde + phosphate + NADP(+) = 4-phospho-L-aspartate + NADPH + H(+) [RHEA:24284]
Step 3 of 3: homoserine dehydrogenase (EC 1.1.1.3). Genes: T440DRAFT_445681 (A0A6A7BBH3)
  L-homoserine + NADP(+) = L-aspartate 4-semialdehyde + NADPH + H(+) [RHEA:15761]

Not placed at a step:
Other members. Genes: T440DRAFT_182105 (A0A6A7AY84)
